Lipoprotein biosynthesis (N-acyl transfer) in Maritimibacter alkaliphilus HTCC2654

Class: Protein modification. Proteins placed by automatic annotation (unreviewed entries).

Member: apolipoprotein N-acyltransferase (EC 2.3.1.269). Genes: lnt (RB2654_22348, A3VJ68), lnt (RB2654_18198, A3VMM4)
  N-terminal S-1,2-diacyl-sn-glyceryl-L-cysteinyl-[lipoprotein] + a glycerophospholipid = N-acyl-S-1,2-diacyl-sn-glyceryl-L-cysteinyl-[lipoprotein] + a 2-acyl-sn-glycero-3-phospholipid + H(+) [RHEA:48228]
